Folate transport and metabolism - Phyllobacterium sp. 628
KEGG pathway phyl04981
Organism: Phyllobacterium sp. 628 (Prokaryotes > Bacteria > Alphaproteobacteria > Phyllobacterium)
Derived from the reference map by orthology, which does not show that the pathway is active here.
Class: Organismal Systems > Digestive system

Genes:
- HB779_18230: dihydrofolate reductase [K00287; EC 1.5.1.3]
- bmt (HB779_17835): betaine--homocysteine S-methyltransferase [K00548; EC 2.1.1.13]
- HB779_17905: methyltetrahydrofolate cobalamin methyltransferase [K00548; EC 2.1.1.13]
- metH (HB779_23555): methionine synthase [K00548; EC 2.1.1.13]
- HB779_18240: thymidylate synthase [K00560; EC 2.1.1.45]
- HB779_12405: serine hydroxymethyltransferase [K00600; EC 2.1.2.1]
- HB779_02550: 5-formyltetrahydrofolate cyclo-ligase [K01934; EC 6.3.3.2]
